A KEGG organism pathway
Organism: Micromonospora tulbaghiae (Prokaryotes > Bacteria > Actinomycetota > Micromonospora)
Genes are placed on KEGG's reference pathway by orthology. The organism may not use every step.

## Reactions
  Propanoyl-CoA <=> Propenoyl-CoA. Propanoyl-CoA + Oxygen <=> Propenoyl-CoA + Hydrogen peroxide (R12356, EC 1.3.3.6). Catalysed by acyl-CoA oxidase: CSH63_06320.
  Propenoyl-CoA <=> 3-Hydroxypropionyl-CoA. 3-Hydroxypropionyl-CoA <=> Propenoyl-CoA + H2O (R03045, EC 4.2.1.17). Catalysed by enoyl-CoA hydratase: CSH63_18280; 3-hydroxyacyl-CoA dehydrogenase / enoyl-CoA hydratase / 3-hydroxybutyryl-CoA epimerase: CSH63_14070.
  3-Oxopropanoate => Acetyl-CoA. 3-Oxopropanoate + CoA + NAD+ <=> Acetyl-CoA + CO2 + NADH + H+ (R00705, EC 1.2.1.18, 1.2.1.27). Catalysed by malonate-semialdehyde dehydrogenase (acetylating) / methylmalonate-semialdehyde dehydrogenase: mmsA (CSH63_32450).
  3-Oxopropanoate => Acetyl-CoA. 3-Oxopropanoate + CoA + NADP+ <=> Acetyl-CoA + CO2 + NADPH + H+ (R00706, EC 1.2.1.18). Catalysed by malonate-semialdehyde dehydrogenase (acetylating) / methylmalonate-semialdehyde dehydrogenase: mmsA.
  beta-Alanine <=> 3-Oxopropanoate. beta-Alanine + 2-Oxoglutarate <=> 3-Oxopropanoate + L-Glutamate (R00908, EC 2.6.1.19, 2.6.1.55). Catalysed by 4-aminobutyrate aminotransferase: CSH63_03550; 4-aminobutyrate aminotransferase / (S)-3-amino-2-methylpropionate transaminase / 5-aminovalerate transaminase: gabT (CSH63_19580); taurine---2-oxoglutarate transaminase: CSH63_32445.
  beta-Alanine => Pantothenate. ATP + (R)-Pantoate + beta-Alanine <=> AMP + Diphosphate + Pantothenate (R02473, EC 6.3.2.1). Catalysed by pantoate--beta-alanine ligase: CSH63_28040.
  L-Aspartate => beta-Alanine. L-Aspartate <=> beta-Alanine + CO2 (R00489, EC 4.1.1.11). Catalysed by aspartate 1-decarboxylase: CSH63_28045.
  5,6-Dihydrouracil <=> 3-Ureidopropionate. 5,6-Dihydrouracil + H2O <=> 3-Ureidopropionate (R02269, EC 3.5.2.2). Catalysed by dihydropyrimidinase: hydA (CSH63_04485).
  3-Ureidopropionate <=> beta-Alanine. 3-Ureidopropionate + H2O <=> beta-Alanine + CO2 + Ammonia (R00905, EC 3.5.1.6). Catalysed by beta-ureidopropionase / N-carbamoyl-L-amino-acid hydrolase: CSH63_18705.
  3-Aminopropanal => beta-Alanine. 3-Aminopropanal + NAD+ + H2O <=> beta-Alanine + NADH + H+ (R00904, EC 1.2.1.3). Catalysed by aldehyde dehydrogenase (NAD+): CSH63_05885, CSH63_13345, CSH63_20475.
  4-Aminobutyraldehyde => 4-Aminobutanoate. 4-Aminobutyraldehyde + NAD+ + H2O <=> 4-Aminobutanoate + NADH + H+ (R02549, EC 1.2.1.3). Catalysed by aldehyde dehydrogenase (NAD+): CSH63_05885, CSH63_13345, CSH63_20475.

The pathway described above: beta-Alanine metabolism - Micromonospora tulbaghiae
KEGG pathway mtua00410
Class: Metabolism > Metabolism of other amino acids
